Protein digestion and absorption - Mus pahari (shrew mouse)
KEGG pathway mpah04974
Organism: Mus pahari (shrew mouse) (Eukaryotes > Animals > Mammals > Rodents)
Genes are placed on KEGG's reference pathway by orthology. The organism may not use every step.
Class: Organismal Systems > Digestive system

Protein is a dietary component essential for nutritional homeostasis in humans. Normally, ingested protein undergoes a complex series of degradative processes following the action of gastric, pancreatic and small intestinal enzymes. The result of this proteolytic activity is a mixture of amino acids and small peptides. Amino acids (AAs) are transported into the enterocyte (intestinal epithelial cell) by a variety of AA transporters that are specific for cationic (basic) AA, neutral AA, and anionic (acidic) AA. Small peptides are absorbed into enterocytes by the PEPT1 transporter. Inside enterocytes peptides are hydrolyzed, and the resulting amino acids are released together with those absorbed by AA transporters into blood via multiple, basolateral, AA transporters. Hydrolysis-resistant peptides, however, are transported out of the cells by a basolateral peptide transporter that has not been identified molecularly.

## Interactions and regulation (reference wiring, genes placed by orthology)
* Hydrochloric acid activates 110334266 [PGA].

## Genes
* Dpp4 (110317890): dipeptidyl peptidase 4 [K01278; EC 3.4.14.5]
* Prcp (110324957): lysosomal Pro-X carboxypeptidase [K01285; EC 3.4.16.2]
* Cpb1 (110320577): carboxypeptidase B [K01291; EC 3.4.17.2]
* Cpa2 (110316724): carboxypeptidase A2 [K01298; EC 3.4.17.15]
* Cpb2 (110325644): carboxypeptidase B2 [K01300; EC 3.4.17.20]
* 110314876: anionic trypsin-2-like [K01312; EC 3.4.21.4]
* 110314877: anionic trypsin-2 isoform X1 [K01312; EC 3.4.21.4]
* 110314908: anionic trypsin-2-like [K01312; EC 3.4.21.4]
* 110315301: anionic trypsin-2-like [K01312; EC 3.4.21.4]
* 110316060: anionic trypsin-2-like [K01312; EC 3.4.21.4]
* 110316467: cationic trypsin-3 [K01312; EC 3.4.21.4]
* 110316497: trypsin-4 [K01312; EC 3.4.21.4]
* 110316505: anionic trypsin-2 [K01312; EC 3.4.21.4]
* 110316506: anionic trypsin-2-like [K01312; EC 3.4.21.4]
* 110316571: trypsin V-A [K01312; EC 3.4.21.4]
* Cela3b (110323870): chymotrypsin-like elastase family member 3B [K01345; EC 3.4.21.70]
* 110323557: chymotrypsin-like elastase family member 2A [K01346; EC 3.4.21.71]
* Mme (110319726): neprilysin [K01389; EC 3.4.24.11]
* Mep1a (110335843): meprin A subunit alpha isoform X1 [K01395; EC 3.4.24.18]
* Fxyd2 (110327737): sodium/potassium-transporting ATPase subunit gamma isoform X1 [K01538]
* Atp1a1 (110319913): sodium/potassium-transporting ATPase subunit alpha-1 isoform X1 [K01539; EC 7.2.2.13]
* Atp1a4 (110321177): sodium/potassium-transporting ATPase subunit alpha-4 [K01539; EC 7.2.2.13]
* 110322617: sodium/potassium-transporting ATPase subunit alpha-2 isoform X1 [K01539; EC 7.2.2.13]
* Atp1a3 (110337068): sodium/potassium-transporting ATPase subunit alpha-3 isoform X1 [K01539; EC 7.2.2.13]
* Atp1b4 (110313906): protein ATP1B4 isoform X1 [K01540]
* Atp1b1 (110321497): sodium/potassium-transporting ATPase subunit beta-1 [K01540]
* Atp1b3 (110327684): sodium/potassium-transporting ATPase subunit beta-3 [K01540]
* Atp1b2 (110331574): sodium/potassium-transporting ATPase subunit beta-2 [K01540]
* Kcne3 (110336900): potassium voltage-gated channel Isk-related subfamily E member 3 [K04897]
* Kcnk5 (110325508): potassium channel subfamily K member 5 [K04916]
* Kcnq1 (110323593): potassium voltage-gated channel KQT-like subfamily member 1 [K04926]
* Kcnn4 (110336634): intermediate conductance calcium-activated potassium channel protein 4 [K04945]
* Kcnj13 (110322697): potassium inwardly-rectifying channel subfamily J member 13 [K05006]
* Slc6a19 (110329107): sodium-dependent neutral amino acid transporter B(0)AT1 [K05334]
* Slc1a1 (110320982): excitatory amino acid transporter 3 [K05612]
* Slc1a5 (110336361): neutral amino acid transporter B(0) [K05616]
* Slc8a3 (110324185): sodium/calcium exchanger 3 isoform X1 [K05849]
* Slc8a1 (110336146): sodium/calcium exchanger 1 isoform X1 [K05849]
* Slc8a2 (110336599): sodium/calcium exchanger 2 [K05849]
* 110334266: pepsin A-5 [K06002; EC 3.4.23.1]
* Col1a2 (110316202): collagen alpha-2(I) chain [K06236]
* Col1a1 (110332508): collagen alpha-1(I) chain [K06236]
* Col4a5 (110313307): collagen alpha-5(IV) chain [K06237]
* Col4a6 (110313365): collagen alpha-6(IV) chain [K06237]
* Col4a3 (110321532): collagen alpha-3(IV) chain [K06237]
* Col4a4 (110321617): LOW QUALITY PROTEIN: collagen alpha-4(IV) chain [K06237]
* Col4a2 (110337115): collagen alpha-2(IV) chain [K06237]
* Col4a1 (110337116): collagen alpha-1(IV) chain [K06237]
* Col6a3 (110322321): collagen alpha-3(VI) chain isoform X1 [K06238]
* Col6a1 (110326286): collagen alpha-1(VI) chain [K06238]
* Col6a2 (110326421): collagen alpha-2(VI) chain isoform X1 [K06238]
* Col6a6 (110327826): collagen alpha-6(VI) chain [K06238]
* Col6a5 (110328130): collagen alpha-5(VI) chain [K06238]
* 110328273: collagen alpha-4(VI) chain [K06238]
* Slc3a2 (110317822): 4F2 cell-surface antigen heavy chain [K06519]
* Col18a1 (110326202): collagen alpha-1(XVIII) chain isoform X1 [K06823]
* Col17a1 (110318711): collagen type XVII alpha [K07603]
* Col9a3 (110318270): collagen alpha-3(IX) chain [K08131]
* Col9a1 (110322564): collagen alpha-1(IX) chain isoform X1 [K08131]
* Col9a2 (110323049): collagen alpha-2(IX) chain [K08131]
* Col12a1 (110327879): collagen alpha-1(XII) chain isoform X1 [K08132]
* Col14a1 (110334674): collagen alpha-1(XIV) chain [K08133]
* Col15a1 (110322906): collagen alpha-1(XV) chain [K08135]
* Slc16a10 (110326627): monocarboxylate transporter 10 [K08187]
* Mep1b (110333333): meprin A subunit beta [K08606; EC 3.4.24.63]
* Cpa1 (110316651): carboxypeptidase A1 [K08779; EC 3.4.17.1]
* Cpa3 (110320453): mast cell carboxypeptidase A [K08780; EC 3.4.17.1]
* Ctrl (110337672): chymotrypsin-like protease [K09632; EC 3.4.21.-]
* Ace2 (110313851): angiotensin-converting enzyme 2 [K09708; EC 3.4.17.23]
* Slc9a3 (110329116): sodium\/hydrogen exchanger 3 [K12040]
* Slc7a8 (110325538): large neutral amino acids transporter small subunit 2 isoform X1 [K13781]
* Slc7a7 (110325652): Y+L amino acid transporter 1 [K13867]
* 110324915: b(0,+)-type amino acid transporter 1-like isoform X1 [K13868]
* Slc7a9 (110337909): B(0,+)-type amino acid transporter 1 [K13868]
* Slc15a1 (110325640): solute carrier family 15 member 1 [K14206]
* Slc38a2 (110334737): sodium-coupled neutral amino acid transporter 2 [K14207]
* Xpnpep2 (110313657): xaa-Pro aminopeptidase 2 [K14208; EC 3.4.11.9]
* Slc36a4 (110327563): proton-coupled amino acid transporter 4 isoform X1 [K14209]
* Slc36a2 (110331250): proton-coupled amino acid transporter 2 [K14209]
* 110331680: proton-coupled amino acid transporter 1 [K14209]
* Slc36a3 (110332137): proton-coupled amino acid transporter 3 [K14209]
* Slc3a1 (110335884): neutral and basic amino acid transport protein rBAT [K14210]
* Col13a1 (110326462): collagen type XIII alpha [K16617]
* Col7a1 (110327377): collagen type VII alpha [K16628]
* Col22a1 (110334966): collagen type XXII alpha [K16630]
* Col10a1 (110326373): collagen type X alpha [K19479]
* Col2a1 (110335075): collagen alpha-1(II) chain isoform X1 [K19719]
* Col3a1 (110322381): collagen type III alpha [K19720]
* Col5a1 (110318677): collagen type V/XI/XXIV/XXVII, alpha [K19721]
* Col11a1 (110319964): collagen type V/XI/XXIV/XXVII, alpha [K19721]
* Col24a1 (110320913): collagen type V/XI/XXIV/XXVII, alpha [K19721]
* Col5a2 (110322124): collagen type V/XI/XXIV/XXVII, alpha [K19721]
* Col27a1 (110323030): collagen type V/XI/XXIV/XXVII, alpha [K19721]
* Col5a3 (110327564): collagen type V/XI/XXIV/XXVII, alpha [K19721]
* Col11a2 (110335821): collagen type V/XI/XXIV/XXVII, alpha [K19721]
* Col8a2 (110323351): collagen type VIII alpha [K23455]
* Col8a1 (110329707): collagen type VIII alpha [K23455]
* Col28a1 (110317108): collagen type XXVIII alpha [K23619]
* Col16a1 (110323339): collagen type XVI alpha [K24339]
* Col19a1 (110321354): collagen type XIX alpha [K24340]
* Col23a1 (110332010): collagen type XXIII alpha [K24355]
* Col25a1 (110319978): collagen type XXV alpha [K24356]
* Col20a1 (110318875): collagen type XX alpha [K24357]
* Col26a1 (110339185): collagen type XXVI alpha (EMI domain-containing protein 2) [K24358]
